Organism: Antarcticimicrobium luteum. Proteins placed by automatic annotation (unreviewed entries).

Sub-pathway: adenosylcobalamin from cob(II)yrinate a,c-diamide
Step 2 of 7: corrinoid adenosyltransferase (EC 2.5.1.17). Genes: cobO (E1832_07555, A0A4R5VCN3), E1832_00345 (A0A4R5VHU8)
  2 cob(II)yrinate a,c diamide + reduced [electron-transfer flavoprotein] + 2 ATP = 2 adenosylcob(III)yrinate a,c-diamide + 2 triphosphate + oxidized [electron-transfer flavoprotein] + 3 H(+) [RHEA:11528]
  2 cob(II)alamin + reduced [electron-transfer flavoprotein] + 2 ATP = 2 adenosylcob(III)alamin + 2 triphosphate + oxidized [electron-transfer flavoprotein] + 3 H(+) [RHEA:28671]
Step 5 of 7: adenosylcobinamide-phosphate guanylyltransferase (EC 2.7.7.62); adenosylcobinamide kinase (EC 2.7.1.156). Genes: cobU (E1832_19080, A0A4R5UT98)
  adenosylcob(III)inamide phosphate + GTP + H(+) = adenosylcob(III)inamide-GDP + diphosphate [RHEA:22712]
  adenosylcob(III)inamide + GTP = adenosylcob(III)inamide phosphate + GDP + H(+) [RHEA:15765]
  adenosylcob(III)inamide + ATP = adenosylcob(III)inamide phosphate + ADP + H(+) [RHEA:15769]
Step 7 of 7: adenosylcobinamide-GDP ribazoletransferase (EC 2.7.8.26). Genes: cobS (E1832_02755, A0A4R5VGF6)
  alpha-ribazole + adenosylcob(III)inamide-GDP = adenosylcob(III)alamin + GMP + H(+) [RHEA:16049]
  alpha-ribazole 5'-phosphate + adenosylcob(III)inamide-GDP = adenosylcob(III)alamin 5'-phosphate + GMP + H(+) [RHEA:23560]

Not placed at a step:
Other members. Genes: cobD (E1832_11730, A0A4R5V4N7), cobQ (E1832_08690, A0A4R5VBW9)

Pathway: adenosylcobalamin biosynthesis (cofactor biosynthesis) in Antarcticimicrobium luteum.
